Pathway: Vitamin B6 metabolism - Arsenophonus nasoniae
KEGG pathway ans00750
Organism: Arsenophonus nasoniae (Prokaryotes > Bacteria > Enterobacteria > Arsenophonus)
Projected from a reference pathway through KEGG orthologs, so not all of it need apply to this organism.
Class: Metabolism > Metabolism of cofactors and vitamins

Pyridoxal phosphate biosynthesis, erythrose-4P => pyridoxal-P (module M00124, complete in this genome)
(1) D-Erythrose 4-phosphate <=> 4-Phospho-D-erythronate. D-Erythrose 4-phosphate + NAD+ + H2O <=> 4-Phospho-D-erythronate + NADH + H+ (R01825, EC 1.2.1.72). Catalysed by D-erythrose 4-phosphate dehydrogenase: epd (ArsFIN_36460).
(2) 4-Phospho-D-erythronate <=> 2-Oxo-3-hydroxy-4-phosphobutanoate. 4-Phospho-D-erythronate + NAD+ <=> 2-Oxo-3-hydroxy-4-phosphobutanoate + NADH + H+ (R04210, EC 1.1.1.290). Catalysed by erythronate-4-phosphate dehydrogenase: pdxB (ArsFIN_26760).
(3) 2-Oxo-3-hydroxy-4-phosphobutanoate <=> O-Phospho-4-hydroxy-L-threonine. O-Phospho-4-hydroxy-L-threonine + 2-Oxoglutarate <=> 2-Oxo-3-hydroxy-4-phosphobutanoate + L-Glutamate (R05085, EC 2.6.1.52). Catalysed by phosphoserine aminotransferase: serC (ArsFIN_12990).
(4) O-Phospho-4-hydroxy-L-threonine => 2-Amino-3-oxo-4-phosphonooxybutyrate. O-Phospho-4-hydroxy-L-threonine + NAD+ <=> 2-Amino-3-oxo-4-phosphonooxybutyrate + NADH + H+ (R05681, EC 1.1.1.262). Catalysed by 4-hydroxythreonine-4-phosphate dehydrogenase: pdxA (ArsFIN_05680).
(5) 2-Amino-3-oxo-4-phosphonooxybutyrate => 3-Amino-2-oxopropyl phosphate. 2-Amino-3-oxo-4-phosphonooxybutyrate <=> 3-Amino-2-oxopropyl phosphate + CO2 (R07406, EC 1.1.1.262). Catalysed by 4-hydroxythreonine-4-phosphate dehydrogenase: pdxA.
(6) 3-Amino-2-oxopropyl phosphate => Pyridoxine phosphate. 3-Amino-2-oxopropyl phosphate + 1-Deoxy-D-xylulose 5-phosphate <=> Pyridoxine phosphate + Orthophosphate + 2 H2O (R05838, EC 2.6.99.2). Catalysed by pyridoxine 5-phosphate synthase: pdxJ (ArsFIN_29630).
(7) Pyridoxine phosphate => Pyridoxal phosphate. Pyridoxine phosphate + Oxygen <=> Hydrogen peroxide + Pyridoxal phosphate (R00278, EC 1.4.3.5). Catalysed by pyridoxamine 5'-phosphate oxidase: pdxH (ArsFIN_21400).

Further reactions
* O-Phospho-4-hydroxy-L-threonine => 4-Hydroxy-L-threonine. O-Phospho-4-hydroxy-L-threonine + H2O <=> 4-Hydroxy-L-threonine + Orthophosphate (R05086, EC 4.2.3.1). Catalysed by threonine synthase: thrC (ArsFIN_35490).
* Pyridoxal => Pyridoxal phosphate. ATP + Pyridoxal <=> ADP + Pyridoxal phosphate (R00174, EC 2.7.1.35). Catalysed by pyridoxine kinase: pdxY (ArsFIN_21380).
* Pyridoxine <=> Pyridoxal. Pyridoxine + Oxygen <=> Pyridoxal + Hydrogen peroxide (R01711, EC 1.4.3.5). Catalysed by pyridoxamine 5'-phosphate oxidase: pdxH.
* Pyridoxine => Pyridoxine phosphate. ATP + Pyridoxine <=> ADP + Pyridoxine phosphate (R01909, EC 2.7.1.35). Catalysed by pyridoxine kinase: pdxY.
* Pyridoxamine phosphate => Pyridoxal phosphate. Pyridoxamine phosphate + H2O + Oxygen <=> Pyridoxal phosphate + Ammonia + Hydrogen peroxide (R00277, EC 1.4.3.5). Catalysed by pyridoxamine 5'-phosphate oxidase: pdxH.
* Pyridoxamine <=> Pyridoxal. Pyridoxamine + H2O + Oxygen <=> Pyridoxal + Ammonia + Hydrogen peroxide (R01710, EC 1.4.3.5). Catalysed by pyridoxamine 5'-phosphate oxidase: pdxH.
* Pyridoxamine => Pyridoxamine phosphate. ATP + Pyridoxamine <=> ADP + Pyridoxamine phosphate (R02493, EC 2.7.1.35). Catalysed by pyridoxine kinase: pdxY.

Modules complete in this genome
* Pyridoxal phosphate biosynthesis, erythrose-4P => pyridoxal-P (M00124)
